L-methionine biosynthesis via salvage pathway in Anoxybacillus flavithermus

Class: Amino-acid biosynthesis. Proteins placed by automatic annotation (unreviewed entries).

Sub-pathway: S-methyl-5-thio-alpha-D-ribose 1-phosphate from S-methyl-5'-thioadenosine (hydrolase route)
Step 2 of 2: S-methyl-5-thioribose kinase (EC 2.7.1.100). Genes: mtnK (TAF16_1898, A0A178TAA8)
  5-(methylsulfanyl)-D-ribose + ATP = 5-(methylsulfanyl)-alpha-D-ribose 1-phosphate + ADP + H(+) [RHEA:22312]

Sub-pathway: L-methionine from S-methyl-5-thio-alpha-D-ribose 1-phosphate
Step 1 of 6: S-methyl-5-thioribose-1-phosphate isomerase (EC 5.3.1.23). Genes: mtnA (TAF16_1897, A0A178TBK8)
  5-(methylsulfanyl)-alpha-D-ribose 1-phosphate = 5-(methylsulfanyl)-D-ribulose 1-phosphate [RHEA:19989]
Step 2 of 6: methylthioribulose 1-phosphate dehydratase (EC 4.2.1.109). Genes: mtnB (TAF16_1903, A0A178T9F7)
  5-(methylsulfanyl)-D-ribulose 1-phosphate = 5-methylsulfanyl-2,3-dioxopentyl phosphate + H2O [RHEA:15549]
Step 3 of 6: 2,3-diketo-5-methylthiopentyl-1-phosphate enolase (EC 5.3.2.5). Genes: mtnW (TAF16_1901, A0A178T9Z9)
  5-methylsulfanyl-2,3-dioxopentyl phosphate = 2-hydroxy-5-methylsulfanyl-3-oxopent-1-enyl phosphate [RHEA:18769]
Step 4 of 6: 2-hydroxy-3-keto-5-methylthiopentenyl-1-phosphate phosphatase (EC 3.1.3.87). Genes: mtnX (TAF16_1902, A0A178TAJ8)
  2-hydroxy-5-methylsulfanyl-3-oxopent-1-enyl phosphate + H2O = 1,2-dihydroxy-5-(methylsulfanyl)pent-1-en-3-one + phosphate [RHEA:14481]
Step 5 of 6: acireductone dioxygenase (Ni(2+)-requiring) (EC 1.13.11.53); acireductone dioxygenase (Fe(2+)-requiring) (EC 1.13.11.54). Genes: mtnD (TAF16_1904, A0A178TAC1)
  1,2-dihydroxy-5-(methylsulfanyl)pent-1-en-3-one + O2 = 3-(methylsulfanyl)propanoate + CO + formate + 2 H(+) [RHEA:14161]
  1,2-dihydroxy-5-(methylsulfanyl)pent-1-en-3-one + O2 = 4-methylsulfanyl-2-oxobutanoate + formate + 2 H(+) [RHEA:24504]
